Organism: Actinidia chinensis
Source: MapMan bin assignment (PLAZA 5.0)

Genes assigned to this bin (5):
Actinidia30409 Actinidia01371 Actinidia37458 Actinidia08113 Actinidia05010

MapMan bin: RNA processing > RNA 3'-end processing > mRNA polyadenylation > Cleavage Factor I (CF-Im) complex > component CPFS6/CFIm68
Identifier: 16.3.1.4.2
Parent bin: RNA processing > RNA 3'-end processing > mRNA polyadenylation > Cleavage Factor I (CF-Im) complex
